# Nutrient uptake > transition metal homeostasis > transport > iron cation transporter (MAR1)

Organism: Lotus japonicus
Source: MapMan bin assignment (MapMan store resource 543)

Genes assigned to this bin (1):
- lotjagi5g1v0231200

Identifier: 25.4.4.14
Parent bin: Nutrient uptake > transition metal homeostasis > transport
